MapMan bin: Protein modification > targeting peptide maturation > endomembrane system > site-1 protease (S1P)
Species: Eucalyptus grandis
Database: MapMan bin assignment (PLAZA 5.0)
Identifier: 18.11.1.2
Parent bin: Protein modification > targeting peptide maturation > endomembrane system

Genes assigned to this bin (1):
- LOC104438271 (subtilisin-like protease SBT6.1)
